# Lipid metabolism > glycerolipid metabolism > glycerolipid degradation > phospholipase activities > phospholipase C activities > phospholipase C (nPLC)

Organism: Marchantia polymorpha
Source: MapMan bin assignment (MapMan store resource 538)

Genes assigned to this bin (3):
- mapoly0008s0092
- mapoly0009s0202
- mapoly0011s0092

Identifier: 5.2.10.2.3.1
Parent bin: Lipid metabolism > glycerolipid metabolism > glycerolipid degradation > phospholipase activities > phospholipase C activities
